Murein Recycling in Legionella saoudiensis LH SWC
Subsystem of EMBL GEMs Legionella saoudiensis LH SWC, a genome-scale metabolic model of Legionella saoudiensis LH SWC. It holds 26 reactions and 18 genes.
The model file names no subsystems; reactions are grouped by the subsystem or pathway that their identifiers have in BiGG, VMH, KEGG or MetaCyc, so a group may be only a fragment of its pathway.

1. D-alanine-D-alanine dipeptidase, EC 3.4.13.22
   D-Alanyl-D-alanine + H2O → 2 D-Alanine  (cytosol)
   Genes: WP_058532981.1

2. Murein D,D-endopeptidase (murein5px4p) (periplasm)
   H2O + Two disacharide linked murein units, pentapeptide crosslinked tetrapeptide (A2pm->D-ala) (middle of chain) → Two linked disacharide pentapeptide and tetrapeptide murein units (uncrosslinked, middle of chain)  (periplasm)
   Genes: WP_058535246.1 or WP_058535934.1

3. Murein D,D-endopeptidase (murein4px4px4p) (periplasm)
   H2O + Three disacharide linked murein units (tetrapeptide crosslinked tetrapeptide (A2pm->D-ala) & tetrapeptide corsslinked tetrapeptide (A2pm->D-ala)) (middle of chain) → Three disacharide linked murein units (tetrapeptide crosslinked tetrapeptide (A2pm->D-ala), one uncrosslinked tetrapaptide) (middle of chain)  (periplasm)
   Genes: WP_058535246.1 or WP_058535934.1

4. Murein lytic transglycosylase (murein4px4p4p) (periplasm)
   Three disacharide linked murein units (tetrapeptide crosslinked tetrapeptide (A2pm->D-ala), one uncrosslinked tetrapaptide) (middle of chain) → N-Acetyl-D-glucosamine(anhydrous)N-Acetylmuramyl-tetrapeptide + Two disacharide linked murein units, tetrapeptide corsslinked tetrapeptide (A2pm->D-ala) (middle of chain)  (periplasm)
   Genes: WP_058535495.1 or WP_058535566.1 or WP_058535879.1

5. N-Acetyl-D-glucosamine(anhydrous)N-Acetylmuramyl-tetrapeptide amidase (periplasm)
   N-Acetyl-D-glucosamine(anhydrous)N-Acetylmuramyl-tetrapeptide + H2O → L-alanine-D-glutamate-meso-2,6-diaminoheptanedioate-D-alanine + N-Acetyl-D-glucosamine(anhydrous)N-Acetylmuramic acid  (periplasm)
   Genes: WP_058533317.1

6. Tetrapeptide (LalaDgluMdapDala) transport via ABC system (periplasm)
   ATP [cytosol] + H2O [cytosol] + L-alanine-D-glutamate-meso-2,6-diaminoheptanedioate-D-alanine [periplasm] → L-alanine-D-glutamate-meso-2,6-diaminoheptanedioate-D-alanine [cytosol] + ADP [cytosol] + H+ [cytosol] + Phosphate [cytosol]

7. Tetrapeptide L,D-carboxypeptidase
   L-alanine-D-glutamate-meso-2,6-diaminoheptanedioate-D-alanine + H2O → L-alanine-D-glutamate-meso-2,6-diaminoheptanedioate + D-Alanine  (cytosol)
   Genes: WP_058533755.1

8. UDP-N-acetylmuramate:L-alanyl-gamma-D-glutamyl-meso-diaminopimelate ligase
   L-alanine-D-glutamate-meso-2,6-diaminoheptanedioate + ATP + UDP-N-acetylmuramate → ADP + H+ + Phosphate + UDP-N-acetylmuramoyl-L-alanyl-D-gamma-glutamyl-meso-2,6-diaminopimelate  (cytosol)
   Genes: WP_058534926.1

9. UDP-N-acetylmuramate:L-alanyl-gamma-D-glutamyl-meso-diaminopimelate-D-alanine ligase
   L-alanine-D-glutamate-meso-2,6-diaminoheptanedioate-D-alanine + ATP + UDP-N-acetylmuramate → ADP + H+ + Phosphate + UDP-N-acetylmuramoyl-L-alanyl-D-gamma-glutamyl-meso-2,6-diaminopimelate-D-alanine  (cytosol)
   Genes: WP_058534926.1

10. UDP-N-acetylmuramoyl-L-alanyl-D-gamma-glutamyl-meso-2,6-diaminopimelate-D-alanine L,D-carboxypeptidase
   H2O + UDP-N-acetylmuramoyl-L-alanyl-D-gamma-glutamyl-meso-2,6-diaminopimelate-D-alanine → D-Alanine + UDP-N-acetylmuramoyl-L-alanyl-D-gamma-glutamyl-meso-2,6-diaminopimelate  (cytosol)
   Genes: WP_058533755.1

11. GlcNAc-anhMurNAc transport in via proton symport (periplasm)
   N-Acetyl-D-glucosamine(anhydrous)N-Acetylmuramic acid [periplasm] + H+ [periplasm] → N-Acetyl-D-glucosamine(anhydrous)N-Acetylmuramic acid [cytosol] + H+ [cytosol]
   Genes: WP_058534722.1

12. N-Acetyl-D-glucosamine(anhydrous)N-Acetylmuramyl beta -1,4-N-acetylglucosaminidase
   N-Acetyl-D-glucosamine(anhydrous)N-Acetylmuramic acid + H2O → N-Acetyl-D-glucosamine + 1,6-anhydrous-N-Acetylmuramate  (cytosol)
   Genes: WP_058533289.1

13. N-acetylglucosamine kinase, EC 2.7.1.59
   N-Acetyl-D-glucosamine + ATP → N-Acetyl-D-glucosamine 6-phosphate + ADP + H+  (cytosol)

14. 1,6-anhydrous-N-Acetylmuramate kinase
   1,6-anhydrous-N-Acetylmuramate + ATP + H2O → N-acetylmuramate 6-phosphate + ADP + H+  (cytosol)
   Genes: WP_058535288.1

15. GlcNAc-anhMurNAc tetrapeptide transport in via proton symport (periplasm)
   N-Acetyl-D-glucosamine(anhydrous)N-Acetylmuramyl-tetrapeptide [periplasm] + H+ [periplasm] → N-Acetyl-D-glucosamine(anhydrous)N-Acetylmuramyl-tetrapeptide [cytosol] + H+ [cytosol]
   Genes: WP_058534722.1

16. N-Acetyl-D-glucosamine(anhydrous)N-Acetylmuramyl-tetrapeptide L,D-carboxypeptidase
   N-Acetyl-D-glucosamine(anhydrous)N-Acetylmuramyl-tetrapeptide + H2O → D-Alanine + N-Acetyl-D-glucosamine(anhydrous)N-Acetylmuramyl-tripeptide  (cytosol)
   Genes: WP_058533755.1

17. N-Acetyl-D-glucosamine(anhydrous)N-Acetylmuramyl-tripeptide beta -1,4-N-acetylglucosaminidase
   N-Acetyl-D-glucosamine(anhydrous)N-Acetylmuramyl-tripeptide + H2O → N-Acetyl-D-glucosamine + 1,6-anhydrous-N-Acetylmuramyl-tripeptide  (cytosol)
   Genes: WP_058533289.1

18. Anhydrous-N-Acetylmuramyl-tripeptide amidase
   1,6-anhydrous-N-Acetylmuramyl-tripeptide + H2O → L-alanine-D-glutamate-meso-2,6-diaminoheptanedioate + 1,6-anhydrous-N-Acetylmuramate  (cytosol)

19. N-Acetyl-D-glucosamine(anhydrous)N-Acetylmuramyl-tetrapeptide beta -1,4-N-acetylglucosaminidase
   N-Acetyl-D-glucosamine(anhydrous)N-Acetylmuramyl-tetrapeptide + H2O → N-Acetyl-D-glucosamine + 1,6-anhydrous-N-Acetylmuramyl-tetrapeptide  (cytosol)
   Genes: WP_058533289.1

20. Anhydrous-N-Acetylmuramyl-tetrapeptide L,D-carboxypeptidase
   1,6-anhydrous-N-Acetylmuramyl-tetrapeptide + H2O → D-Alanine + 1,6-anhydrous-N-Acetylmuramyl-tripeptide  (cytosol)
   Genes: WP_058533755.1

21. Murein D,D-endopeptidase (murein4px4p) (periplasm)
   H2O + Two disacharide linked murein units, tetrapeptide corsslinked tetrapeptide (A2pm->D-ala) (middle of chain) → Two linked disacharide tetrapeptide murein units (uncrosslinked, middle of chain)  (periplasm)
   Genes: WP_058535246.1 or WP_058535934.1

22. Murein lytic transglycosylase (murein4p4p) (periplasm)
   Two linked disacharide tetrapeptide murein units (uncrosslinked, middle of chain) → 2 N-Acetyl-D-glucosamine(anhydrous)N-Acetylmuramyl-tetrapeptide  (periplasm)
   Genes: WP_058535495.1 or WP_058535566.1 or WP_058535879.1

23. Murein L,D-endopeptidase (murein5px3p) (periplasm)
   H2O + Two disacharide linked murein units, pentapeptide corsslinked tripeptide (A2pm->A2pm) (middle of chain) → Two linked disacharide pentapeptide and tripeptide murein units (uncrosslinked, middle of chain)  (periplasm)
   Genes: WP_058533255.1 or WP_058533347.1 or WP_058533348.1 or WP_058534765.1 or WP_058534929.1 or WP_078061455.1

24. Murein lytic transglycosylase (murein4p3p) (periplasm)
   Two linked disacharide tetrapeptide and tripeptide murein units (uncrosslinked, middle of chain) → N-Acetyl-D-glucosamine(anhydrous)N-Acetylmuramyl-tripeptide + N-Acetyl-D-glucosamine(anhydrous)N-Acetylmuramyl-tetrapeptide  (periplasm)
   Genes: WP_058535495.1 or WP_058535566.1 or WP_058535879.1

25. GlcNAc-anhMurNAc tripeptide transport in via proton symport (periplasm)
   N-Acetyl-D-glucosamine(anhydrous)N-Acetylmuramyl-tripeptide [periplasm] + H+ [periplasm] → N-Acetyl-D-glucosamine(anhydrous)N-Acetylmuramyl-tripeptide [cytosol] + H+ [cytosol]
   Genes: WP_058534722.1

26. Murein lytic transglycosylase (murein3p3p) (periplasm)
   Two linked disacharide tripeptide murein units (uncrosslinked, middle of chain) → 2 N-Acetyl-D-glucosamine(anhydrous)N-Acetylmuramyl-tripeptide  (periplasm)
   Genes: WP_058535495.1 or WP_058535566.1 or WP_058535879.1